# Biosynthesis of various plant secondary metabolites - Candidatus Planktophila dulcis
KEGG pathway plak00999
Organism: Candidatus Planktophila dulcis (Prokaryotes > Bacteria > Actinomycetota > Planktophila)
Genes are placed on KEGG's reference pathway by orthology. The organism may not use every step.
Class: Metabolism > Biosynthesis of other secondary metabolites

## Reactions
- L-Methionine => S-Adenosyl-L-methionine. Orthophosphate + Diphosphate + S-Adenosyl-L-methionine <=> ATP + L-Methionine + H2O (R00177, EC 2.5.1.6). Catalysed by S-adenosylmethionine synthetase: A1s21155_03535.
- cis-beta-D-Glucosyl-2-hydroxycinnamate => cis-2-Hydroxycinnamate. cis-beta-D-Glucosyl-2-hydroxycinnamate + H2O <=> cis-2-Hydroxycinnamate + D-Glucose (R04998, EC 3.2.1.21). Catalysed by beta-glucosidase: A1s21155_00085, A1s21155_01365.
